alpha-Linolenic acid metabolism in Sphingobacterium daejeonense
Subsystem of 371142.5 (emmamglass/ProbioticsAndWomensHealth), a genome-scale metabolic model of Sphingobacterium daejeonense. It holds 3 reactions and 2 genes.
The model file names no subsystems; reactions are grouped by the subsystem or pathway that their identifiers have in BiGG, VMH, KEGG or MetaCyc, so a group may be only a fragment of its pathway.
Gene identifiers with a prefix, such as sht:KO02_15995, appear to be sequence matches in KEGG and can belong to other species.

- (+)-7-Isojasmonic acid CoA + Acetyl-CoA ⇌ 3-Oxo-OPC4-CoA + CoA in the cytosol. rxn07689 (EC 2.3.1.16), encoded by sht:KO02_15995 or sdj:NCTC13534_04903.
- OPC6-CoA + Acetyl-CoA ⇌ 3-Oxo-OPC8-CoA + CoA in the cytosol. rxn07681 (EC 2.3.1.16), encoded by sht:KO02_15995 or sdj:NCTC13534_04903.
- OPC4-CoA + Acetyl-CoA ⇌ 3-Oxo-OPC6-CoA + CoA in the cytosol. rxn07685 (EC 2.3.1.16), encoded by sht:KO02_15995 or sdj:NCTC13534_04903.

Genes: sht:KO02_15995, sdj:NCTC13534_04903